Organism: Sphingobacterium paramultivorum. Proteins placed by automatic annotation (unreviewed entries).

Sub-pathway: (S)-tetrahydrodipicolinate from L-aspartate
Step 1 of 4: aspartate kinase (EC 2.7.2.4). Genes: HS960_08075 (A0A7G5E0T8), HS960_11495 (A0A7G5E2M0)
  L-aspartate + ATP = 4-phospho-L-aspartate + ADP [RHEA:23776]
Step 1 of 4: aspartate kinase (EC 2.7.2.4); homoserine dehydrogenase (EC 1.1.1.3). Genes: thrA (HS960_24375, A0A7G5E9C1)
  L-aspartate + ATP = 4-phospho-L-aspartate + ADP [RHEA:23776]
  L-homoserine + NADP(+) = L-aspartate 4-semialdehyde + NADPH + H(+) [RHEA:15761]
  L-homoserine + NAD(+) = L-aspartate 4-semialdehyde + NADH + H(+) [RHEA:15757]
Step 2 of 4: aspartate-semialdehyde dehydrogenase (EC 1.2.1.11). Genes: asd (HS960_21800, A0A7G5E800)
  L-aspartate 4-semialdehyde + phosphate + NADP(+) = 4-phospho-L-aspartate + NADPH + H(+) [RHEA:24284]
Step 3 of 4: 4-hydroxy-tetrahydrodipicolinate synthase (EC 4.3.3.7). Genes: dapA (HS960_25375, A0A7G5E9U3)
  L-aspartate 4-semialdehyde + pyruvate = (2S,4S)-4-hydroxy-2,3,4,5-tetrahydrodipicolinate + H2O + H(+) [RHEA:34171]
Step 4 of 4: 4-hydroxy-tetrahydrodipicolinate reductase (EC 1.17.1.8). Genes: dapB (HS960_22255, A0A7G5E883)
  (S)-2,3,4,5-tetrahydrodipicolinate + NADP(+) + H2O = (2S,4S)-4-hydroxy-2,3,4,5-tetrahydrodipicolinate + NADPH + H(+) [RHEA:35331]
  (S)-2,3,4,5-tetrahydrodipicolinate + NAD(+) + H2O = (2S,4S)-4-hydroxy-2,3,4,5-tetrahydrodipicolinate + NADH + H(+) [RHEA:35323]

Sub-pathway: DL-2,6-diaminopimelate from LL-2,6-diaminopimelate
Step 1 of 1: diaminopimelate epimerase (EC 5.1.1.7). Genes: dapF (HS960_22325, A0A7G5E897)
  (2S,6S)-2,6-diaminopimelate = meso-2,6-diaminopimelate [RHEA:15393]

Sub-pathway: L-lysine from DL-2,6-diaminopimelate
Step 1 of 1: diaminopimelate decarboxylase (EC 4.1.1.20). Genes: lysA (HS960_11490, A0A7G5E2L9)
  meso-2,6-diaminopimelate + H(+) = L-lysine + CO2 [RHEA:15101]

Pathway: L-lysine biosynthesis via DAP pathway (amino-acid biosynthesis) in Sphingobacterium paramultivorum.
